# Oxidative phosphorylation - Ectopseudomonas mendocina ymp
KEGG pathway pmy00190
Organism: Ectopseudomonas mendocina ymp (Prokaryotes > Bacteria > other Gammaproteobacteria > Ectopseudomonas)
Projected from a reference pathway through KEGG orthologs, so not all of it need apply to this organism.
Class: Metabolism > Energy metabolism

Reactions:
Succinate + Quinone => Fumarate + Hydroquinone. Quinone + Succinate <=> Hydroquinone + Fumarate (R02164, EC 1.3.5.1). Catalysed by succinate dehydrogenase flavoprotein subunit: Pmen_2505; succinate dehydrogenase iron-sulfur subunit: Pmen_2504; succinate dehydrogenase cytochrome b subunit: Pmen_2507; succinate dehydrogenase membrane anchor subunit: Pmen_2506.
Ubiquinone + NADH + H+ => Ubiquinol + NAD+. Ubiquinone + NADH + H+ + 4 H+ <=> Ubiquinol + NAD+ + 4 H+ (R11945, EC 7.1.1.2). Catalysed by NADH-quinone oxidoreductase subunit A: Pmen_2412; NADH-quinone oxidoreductase subunit B: Pmen_2413; NADH-quinone oxidoreductase subunit E: Pmen_2415; NADH-quinone oxidoreductase subunit F: Pmen_2416; NADH-quinone oxidoreductase subunit G: Pmen_2417; NADH-quinone oxidoreductase subunit H: Pmen_2418; NADH-quinone oxidoreductase subunit I: Pmen_2419; NADH-quinone oxidoreductase subunit J: Pmen_2420; NADH-quinone oxidoreductase subunit K: Pmen_2421; NADH-quinone oxidoreductase subunit L: Pmen_2422; NADH-quinone oxidoreductase subunit M: Pmen_2423; NADH-quinone oxidoreductase subunit N: Pmen_2424; NADH-quinone oxidoreductase subunit C/D: Pmen_2414.

Other genes on the map:
Pmen_2188: FAD-dependent pyridine nucleotide-disulfide oxidoreductase [K03885; EC 1.6.5.9]
Pmen_0765: FAD-dependent pyridine nucleotide-disulfide oxidoreductase [K03885; EC 1.6.5.9]
Pmen_0903: ubiquinol-cytochrome c reductase, iron-sulfur subunit [K00411; EC 7.1.1.8]
Pmen_0904: Cytochrome b/b6, N-terminal domain protein [K00412]
Pmen_0905: Cytochrome c1-like protein [K00413]
Pmen_0150: protoheme IX farnesyltransferase [K02257; EC 2.5.1.141]
Pmen_0145: cytochrome c oxidase, subunit III [K02276; EC 7.1.1.9]
Pmen_0143: Cytochrome-c oxidase [K02274; EC 7.1.1.9]
Pmen_2267: Cytochrome-c oxidase [K15408; EC 7.1.1.9]
Pmen_0142: cytochrome c oxidase, subunit II [K02275; EC 7.1.1.9]
Pmen_2266: cytochrome c, monohem [K02275; EC 7.1.1.9]
Pmen_0144: cytochrome c oxidase assembly protein CtaG/Cox11 [K02258]
Pmen_0149: cytochrome oxidase assembly [K02259; EC 1.17.99.9]
Pmen_2599: cytochrome c oxidase, cbb3-type, subunit I [K00404; EC 7.1.1.9]
Pmen_2604: cytochrome c oxidase, cbb3-type, subunit I [K00404; EC 7.1.1.9]
Pmen_2605: cytochrome c oxidase, cbb3-type, subunit II [K00405]
Pmen_2600: cytochrome c oxidase, cbb3-type, subunit II [K00405]
Pmen_2606: Cbb3-type cytochrome oxidase component [K00407]
Pmen_2601: Cbb3-type cytochrome oxidase component [K00407]
Pmen_2607: cytochrome c oxidase, cbb3-type, subunit III [K00406]
Pmen_2602: cytochrome c oxidase, cbb3-type, subunit III [K00406]
Pmen_0746: cytochrome bd quinol oxidase subunit 1 apoprotein [K00425; EC 7.1.1.7]
Pmen_0747: cytochrome bd quinol oxidase subunit 2 apoprotein [K00426; EC 7.1.1.7]
Pmen_2197: cytochrome c, class I [K08738]
Pmen_4609: ATP synthase F1, alpha subunit [K02111; EC 7.1.2.2, 7.2.2.1]
Pmen_4607: ATP synthase F1, beta subunit [K02112; EC 7.1.2.2, 7.2.2.1]
Pmen_4608: ATP synthase F1 subcomplex gamma subunit [K02115]
Pmen_4610: ATP synthase F1 subcomplex delta subunit [K02113]
Pmen_4606: ATP synthase F1 subcomplex epsilon subunit [K02114]
Pmen_4613: ATP synthase F0 subcomplex A subunit [K02108]
Pmen_4611: ATP synthase F0 subcomplex B subunit [K02109]
Pmen_4612: ATP synthase F0 subcomplex C subunit [K02110]
Pmen_3829: Inorganic diphosphatase [K01507; EC 3.6.1.1]
Pmen_0300: Polyphosphate kinase [K00937; EC 2.7.4.1]
Pmen_4078: protein of unknown function DUF344 [K22468; EC 2.7.4.34]

Modules complete in this genome:
Cytochrome c oxidase, cbb3-type (M00156)
NADH:quinone oxidoreductase, prokaryotes (M00144)
Succinate dehydrogenase, prokaryotes (M00149)
Cytochrome bc1 complex respiratory unit (M00151)
Cytochrome c oxidase, prokaryotes (M00155)
F-type ATPase, prokaryotes and chloroplasts (M00157)
